Organism: Alistipes indistinctus YIT 12060
Category: Metabolite Pathway / Metabolic
Propagated by homology from SMP0002113

Summary
The degradation of D-serine begins with the transport of D-serine into the cytosol through a cycA. Once in the cytosol D-serine reacts with ammonia-lyase resulting in the release of a hydrogen ion, water and a 2-aminoprop-2-enoate. This compound in turn reacts spontaneously to produces 2-iminipropanoate. This compound in turn reacts with water and hydrogen ion spontaneously resulting in the release of ammonium and apyruvate.

Compounds and other labels in the diagram
2-Aminoacrylic acid; 2-iminopropanoate; 4Fe-4S; Ammonium; D-Serine; Hydrogen Ion; L-Serine; Pyruvic acid; Water

Reactions among these elements
1. 2-Aminoacrylic acid => 2-iminopropanoate
2. 2-iminopropanoate + Water + Hydrogen Ion => Ammonium + Pyruvic acid

Pathway: D-Serine Degradation (SMP0336637, PW342372)